Pathway: Benzoate degradation - Nitrosospira lacus
KEGG pathway nlc00362
Organism: Nitrosospira lacus (Prokaryotes > Bacteria > Betaproteobacteria > Nitrosospira)
Genes are placed on KEGG's reference pathway by orthology. The organism may not use every step.
Class: Metabolism > Xenobiotics biodegradation and metabolism

Reactions:
* 2-Hydroxymuconate <=> gamma-Oxalocrotonate (R03966, EC 5.3.2.6). Catalysed by 4-oxalocrotonate tautomerase: EBAPG3_009215.
* 3-Oxoadipyl-CoA => Succinyl-CoA + Acetyl-CoA. Succinyl-CoA + Acetyl-CoA <=> CoA + 3-Oxoadipyl-CoA (R00829, EC 2.3.1.16). Catalysed by acetyl-CoA acyltransferase: EBAPG3_002370.
* 3,4-Dihydroxybenzoate => 3-Carboxy-cis,cis-muconate. 3,4-Dihydroxybenzoate + Oxygen <=> 3-Carboxy-cis,cis-muconate (R01631, EC 1.13.11.3). Catalysed by protocatechuate 3,4-dioxygenase, beta subunit: EBAPG3_008570.
* 3-Hydroxypimeloyl-CoA => 3-Oxopimeloyl-CoA. 3-Hydroxypimeloyl-CoA + NAD+ <=> 3-Oxopimeloyl-CoA + NADH + H+ (R05305, EC 1.1.1.35). Catalysed by 3-hydroxyacyl-CoA dehydrogenase: EBAPG3_002365.
* 3-Oxopimeloyl-CoA => Glutaryl-CoA. 3-Oxopimeloyl-CoA + CoA <=> Glutaryl-CoA + Acetyl-CoA (R05586, EC 2.3.1.16). Catalysed by acetyl-CoA acyltransferase: EBAPG3_002370.
* Acetoacetyl-CoA => Acetyl-CoA. 2 Acetyl-CoA <=> CoA + Acetoacetyl-CoA (R00238, EC 2.3.1.16). Catalysed by acetyl-CoA acyltransferase: EBAPG3_002370.
